Organism: Rattus norvegicus (translated from human by orthology)
Evidence: text mining, prediction, high-throughput screens or automatic expansion of pathway diagrams; not curated as such by hand

Text-mined or predicted regulation:
Cxcl12 acts on [this gene product] [RLIMS-P; PMID 19584281]
[this gene product] induces transcription of [this gene product] [ExTRI; PMID 11418189, 11781824, 12580758, 14576822, 14754635, 16322330, 18039858, 18784357, 19331143, 19520385, 20193744, 21435239, 21606911, 21763263, 22099628, 24068253]
Esr1 induces transcription of [this gene product] [ExTRI, HTRIdb, PAZAR, DoRothEA confidence D; PMID 11014241, 11566442, 11781824, 14754635, 15207704, 15833885, 18593897, 20193744, 21712365, 21763263, 22820289, 23885094, 18414489]
A0A0G2JSI8 induces transcription of [this gene product] [GEREDB, HTRIdb, RegNetwork, TRED, DoRothEA confidence D; PMID 11371645, 20610535]
A0A8I6APA0 induces transcription of [this gene product] [ExTRI; PMID 14500565]
A6HB98 induces transcription of [this gene product] [ExTRI; PMID 15207704]
A6HC66 induces transcription of [this gene product] [GEREDB; PMID 19303878]
Arnt induces transcription of [this gene product] [ExTRI; PMID 21435239]
Creb1 (Cyclic AMP-responsive element-binding protein 1) induces transcription of [this gene product] [GEREDB; PMID 14500565]
Id1 (DNA-binding protein inhibitor ID-1) induces transcription of [this gene product] [ExTRI; PMID 19217708]
Nfatc4 (Nuclear factor of activated T-cells, cytoplasmic 4) induces transcription of [this gene product] [ExTRI, GEREDB; PMID 17194453]
Pitx2 (Pituitary homeobox 2) induces transcription of [this gene product] [ExTRI; PMID 19639498]
Sp1 (Transcription factor Sp1) induces transcription of [this gene product] [ExTRI; PMID 12787135]
Spi1 induces transcription of [this gene product] [ExTRI, PAZAR, DoRothEA confidence D; PMID 11731618]
Tbx15 induces transcription of [this gene product] [ExTRI; PMID 24068253]
Tfap2a represses transcription of [this gene product] [ExTRI, GEREDB; PMID 17525739]
Transcription factors without a cited paper, each regulates transcription of [this gene product]: A0A8I5ZMQ8 [ENCODE-proximal, HOCOMOCO, JASPAR, PAZAR, DoRothEA confidence C]; A6IHU9, Egr1, Ets1, Fos, Foxa1, Gata2, Mitf, Tal1, Tfap2c, Zfp263 [PAZAR, DoRothEA confidence D]

Target: Esr2
Identifier: A0A9K3Y862